Chlorocyclohexane and chlorobenzene degradation in gamma proteobacterium HdN1
Subsystem of Path2Models BMID000000141750, a genome-scale metabolic model of gamma proteobacterium HdN1. It holds 8 reactions and 5 genes.
The model assigns no subsystems; reactions are grouped by the KEGG pathway of their KEGG reaction, so a group may be only a fragment of its pathway. Arrows are two-way because the pipeline did not curate directions.

1. 1,3,4,6-tetrachloro-1,4-cyclohexadiene chlorohydrolase (MNXR12857_i), EC 3.8.1.5
   H2O + (3R,6R)-1,3,4,6-tetrachlorocyclohexa-1,4-diene ⇌ H(+) + 2,4,5-trichlorocyclohexa-2,5-dien-1-ol + Cl(-)  (intracellular)
   Genes: HDN1F_36380

2. R05370 (MNXR16047_i), EC 3.8.1.5
   H2O + 2,4,5-trichlorocyclohexa-2,5-dien-1-ol ⇌ H(+) + Cl(-) + 2,5-dichloro-2,5-cyclohexadiene-1,4-diol  (intracellular)
   Genes: HDN1F_36380

3. beta-hexachlorocyclohexane halidohydrolase (MNXR12293_i), EC 3.8.1.5
   H2O + beta-hexachlorocyclohexane ⇌ H(+) + Cl(-) + beta-2,3,4,5,6-Pentachlorocyclohexanol  (intracellular)
   Genes: HDN1F_36380

4. beta-2,3,4,5,6-Pentachlorocyclohexanol halidohydrolase (MNXR12865_i), EC 3.8.1.5
   H2O + beta-2,3,4,5,6-Pentachlorocyclohexanol ⇌ H(+) + Cl(-) + beta-2,3,5,6-Tetrachloro-1,4-cyclohexanediol  (intracellular)
   Genes: HDN1F_36380

5. R05446 (MNXR16113_i), EC 1.14.13.-
   H2O + Cl(-) + 5-chlorohydroxyquinol + 2 NAD(+) ⇌ H(+) + 2 NADH(2-) + 2,5-dichloro-p-quinol + dioxygen  (intracellular)
   Genes: HDN1F_17570 or HDN1F_19700

6. benzene,NADH:oxygene 1,2-oxidoreductase (MNXR7517_i), EC 1.14.12.3
   H(+) + NADH(2-) + benzene + dioxygen ⇌ cis-1,2-dihydrobenzene-1,2-diol + NAD(+)  (intracellular)
   Genes: HDN1F_12450 or HDN1F_17570 or HDN1F_19700

7. 4-carboxymethylenebut-2-en-4-olide lactonohydrolase (MNXR60298_i), EC 3.1.1.45
   H2O + trans-dienelactone ⇌ H(+) + maleylacetate  (intracellular)
   Genes: MetaCyc_GIWA_902_MONOMER

8. 4-Carboxymethylenebut-2-en-4-olide lactonohydrolase (MNXR10798_i), EC 3.1.1.45
   H2O + 4-carboxylatomethylenebut-2-en-4-olide ⇌ H(+) + maleylacetate  (intracellular)
   Genes: MetaCyc_GIWA_902_MONOMER